Galactose metabolism in Mycolicibacterium tusciae

Class: Carbohydrate metabolism. Proteins placed by automatic annotation (unreviewed entries).

Member: UDP-glucose 4-epimerase (EC 5.1.3.2). Genes: BST47_14535 (A0A1X0JNM5)
  UDP-alpha-D-glucose = UDP-alpha-D-galactose [RHEA:22168]
